Organism: Brachypodium distachyon
Source: MapMan bin assignment (PLAZA 5.0)

Genes assigned to this bin (3):
- LOC100825205 (60S ribosomal protein L18a)
- LOC100839514 (60S ribosomal protein L18a)
- LOC100846400 (60S ribosomal protein L18a)

MapMan bin: Protein biosynthesis > ribosome biogenesis > large ribosomal subunit (LSU) > LSU proteome > component RPL18a
Identifier: 17.1.2.1.19
Parent bin: Protein biosynthesis > ribosome biogenesis > large ribosomal subunit (LSU) > LSU proteome
